Ddx18
Organism: Mus musculus (translated from human by orthology)
Evidence: text mining, prediction, high-throughput screens or automatic expansion of pathway diagrams; not curated as such by hand
Identifier: Q8K363
Protein name: ATP-dependent RNA helicase DDX18

Text-mined or predicted regulation:
Transcription factors without a cited paper, each regulates transcription of Ddx18: Cebpa, E2f1, E2f4, Egr1, Ets1, Foxa1, Foxp1, Gata3, Runx1, Tfap2c, Tp53 [PAZAR, DoRothEA confidence D]; Ctcf [ENCODE-proximal, PAZAR, DoRothEA confidence D]; Stat1 [ARACNe-GTEx, PAZAR, DoRothEA confidence D]